Organism: Lolium perenne
Source: MapMan bin assignment (PLAZA 5.0)

Genes assigned to this bin (2):
- V3.Lp_chr2_0G23066
- V3.Lp_chr4_0G24696

MapMan bin: Multi-process regulation > phosphatidylinositol and inositol phosphate system > biosynthesis > myo-inositol-1-phosphate synthase (MIPS)
Identifier: 27.5.1.3
Parent bin: Multi-process regulation > phosphatidylinositol and inositol phosphate system > biosynthesis
